Organism: Mus musculus (translated from human by orthology)
Evidence: text mining, prediction, high-throughput screens or automatic expansion of pathway diagrams; not curated as such by hand

Text-mined or predicted regulation:
Transcription factors without a cited paper, each regulates transcription of [this gene product]: Cebpa, Ctcf, Esr1, Ets1, Fos, Foxa1, Gata2, Gata3, Stat1, Tfap2c [PAZAR, DoRothEA confidence D]

Target: Acer2
Identifier: Q8VD53
Protein name: Alkaline ceramidase 2